A KEGG organism pathway
Organism: Hyla sarda (Sardinian treefrog) (Eukaryotes > Animals > Amphibians > Anura)
The steps and any description are KEGG's general ones. This genome's genes are matched to them by orthology.
Only part of this genome's gene assignments is listed here.

[Reaction sequence 1 (genes listed for only part of it)]
1) L-Tryptophan => 5-Hydroxy-L-tryptophan. Tetrahydrobiopterin + L-Tryptophan + Oxygen <=> 5-Hydroxy-L-tryptophan + Dihydrobiopterin + H2O (R01814, EC 1.14.16.4). Catalysed by tryptophan 5-monooxygenase: TPH1 (130277300), TPH2 (130369198).
2) 5-Hydroxy-L-tryptophan => Serotonin. 5-Hydroxy-L-tryptophan <=> Serotonin + CO2 (R02701, EC 4.1.1.28). Catalysed by aromatic-L-amino-acid/L-tryptophan decarboxylase: DDC (130273464).
3) Serotonin => N-Acetylserotonin. Acetyl-CoA + Serotonin <=> CoA + N-Acetylserotonin (R02911, EC 2.3.1.87). Catalysed by arylalkylamine N-acetyltransferase: AANAT (130297414).
4) N-Acetylserotonin => Melatonin. Reaction R03130.

[Further reactions]
* L-Tryptophan => L-Formylkynurenine. L-Tryptophan + Oxygen <=> L-Formylkynurenine (R00678, EC 1.13.11.11). Catalysed by tryptophan 2,3-dioxygenase: TDO2 (130358611).
* 2-Amino-3-carboxymuconate semialdehyde => 2-Aminomuconate semialdehyde. 2-Amino-3-carboxymuconate semialdehyde <=> 2-Aminomuconate semialdehyde + CO2 (R04323, EC 4.1.1.45). Catalysed by aminocarboxymuconate-semialdehyde decarboxylase: ACMSD (130283780).
* L-Tryptophan => Tryptamine. L-Tryptophan <=> Tryptamine + CO2 (R00685, EC 4.1.1.105, 4.1.1.28). Catalysed by aromatic-L-amino-acid/L-tryptophan decarboxylase: DDC.
* 3-Hydroxyanthranilate => Cinnavalininate. 2 3-Hydroxyanthranilate + 4 Oxygen <=> Cinnavalininate + 2 Superoxide + 2 Hydrogen peroxide + 2 H+ (R02670, EC 1.11.1.6). Catalysed by catalase: 130277243.
* Indole-3-acetaldehyde => Indole-3-acetate. Indole-3-acetaldehyde + NAD+ + H2O <=> Indole-3-acetate + NADH + H+ (R02678, EC 1.2.1.3). Catalysed by aldehyde dehydrogenase (NAD+): ALDH2 (130285022), ALDH16A1 (130294498); aldehyde dehydrogenase family 9 member A1: ALDH9A1 (130275525); aldehyde dehydrogenase family 7 member A1: ALDH7A1 (130287084).
* L-Kynurenine => 4-(2-Aminophenyl)-2,4-dioxobutanoate. L-Kynurenine + 2-Oxoglutarate <=> 4-(2-Aminophenyl)-2,4-dioxobutanoate + L-Glutamate (R01956, EC 2.6.1.7). Catalysed by kynurenine---oxoglutarate transaminase / cysteine-S-conjugate beta-lyase / glutamine---phenylpyruvate transaminase: KYAT3 (130275333), KYAT1 (130291517).
* 3-Hydroxy-L-kynurenine => 4-(2-Amino-3-hydroxyphenyl)-2,4-dioxobutanoate. 3-Hydroxy-L-kynurenine + 2-Oxoglutarate <=> 4-(2-Amino-3-hydroxyphenyl)-2,4-dioxobutanoate + L-Glutamate (R04171, EC 2.6.1.7). Catalysed by kynurenine---oxoglutarate transaminase / cysteine-S-conjugate beta-lyase / glutamine---phenylpyruvate transaminase: KYAT3, KYAT1.
* 2-Oxoadipate => Glutaryl-CoA. 2-Oxoadipate + CoA + NAD+ <=> Glutaryl-CoA + CO2 + NADH + H+ (R01933, EC 1.2.1.-). Catalysed by dihydrolipoyl dehydrogenase: DLD (130369009); 2-oxoglutarate dehydrogenase E2 component (dihydrolipoamide succinyltransferase): DLST (130299453); 2-oxoadipate dehydrogenase E1 component: DHTKD1 (130368903).
* Glutaryl-CoA => Crotonoyl-CoA. Glutaryl-CoA + Electron-transferring flavoprotein <=> Crotonoyl-CoA + Reduced electron-transferring flavoprotein + CO2 (R02488, EC 1.3.8.6). Catalysed by glutaryl-CoA dehydrogenase: GCDH (130367750).
* Crotonoyl-CoA => (S)-3-Hydroxybutanoyl-CoA. (S)-3-Hydroxybutanoyl-CoA <=> Crotonoyl-CoA + H2O (R03026, EC 4.2.1.17). Catalysed by enoyl-CoA hydratase: ECHS1 (130282702); enoyl-CoA hydratase / 3-hydroxyacyl-CoA dehydrogenase / 3,2-trans-enoyl-CoA isomerase: EHHADH (130284505); enoyl-CoA hydratase / long-chain 3-hydroxyacyl-CoA dehydrogenase: HADHA (130361104).
* (S)-3-Hydroxybutanoyl-CoA => Acetoacetyl-CoA. (S)-3-Hydroxybutanoyl-CoA + NAD+ <=> Acetoacetyl-CoA + NADH + H+ (R01975, EC 1.1.1.35). Catalysed by 3-hydroxyacyl-CoA dehydrogenase: HADH (130361414); enoyl-CoA hydratase / 3-hydroxyacyl-CoA dehydrogenase / 3,2-trans-enoyl-CoA isomerase: EHHADH.
* Acetoacetyl-CoA => Acetyl-CoA. 2 Acetyl-CoA <=> CoA + Acetoacetyl-CoA (R00238, EC 2.3.1.9). Catalysed by acetyl-CoA C-acetyltransferase: ACAT1 (130358417), ACAT2 (130362555).
* 5-Hydroxykynurenine => 5-Hydroxykynurenamine. 5-Hydroxykynurenamine + CO2 <=> 5-Hydroxykynurenine (R04909, EC 4.1.1.28). Catalysed by aromatic-L-amino-acid/L-tryptophan decarboxylase: DDC.
* 5-Hydroxyindoleacetaldehyde => 5-Hydroxyindoleacetate. 5-Hydroxyindoleacetaldehyde + NAD+ + H2O <=> 5-Hydroxyindoleacetate + H+ + NADH (R04903, EC 1.2.1.3). Catalysed by aldehyde dehydrogenase (NAD+): ALDH2, ALDH16A1; aldehyde dehydrogenase family 9 member A1: ALDH9A1; aldehyde dehydrogenase family 7 member A1: ALDH7A1.

Name of this pathway: Tryptophan metabolism - Hyla sarda (Sardinian treefrog)
KEGG pathway hsq00380
Class: Metabolism > Amino acid metabolism
